One subsystem of EMBL GEMs Brachyspira alvinipulli ATCC 51933, a genome-scale metabolic model of Brachyspira alvinipulli ATCC 51933: 65 reactions and 3 genes.
The model file names no subsystems; reactions are grouped by the subsystem or pathway that their identifiers have in BiGG, VMH, KEGG or MetaCyc, so a group may be only a fragment of its pathway.

- 3 Hydroxyphenylacetic acid [extracellular space] <-> 3 Hydroxyphenylacetic acid [periplasm]. 3 hydroxyphenylacetic acid transport via diffusion extracellular to periplasm, encoded by WP_028331103.1.
- L-alanine-D-glutamate-meso-2,6-diaminoheptanedioate [extracellular space] <-> L-alanine-D-glutamate-meso-2,6-diaminoheptanedioate [periplasm]. LalaDgluMdap (tripeptide) transport via diffusion (extracellular to periplasm), no gene assigned.
- L-alanine-D-glutamate-meso-2,6-diaminoheptanedioate-D-alanine [extracellular space] <-> L-alanine-D-glutamate-meso-2,6-diaminoheptanedioate-D-alanine [periplasm]. LalaDgluMdapDala (pentapeptide) transport via diffusion (extracellular to periplasm), no gene assigned.
- N-Acetyl-D-glucosamine [extracellular space] <-> N-Acetyl-D-glucosamine [periplasm]. N-Acetyl-D-glucosamine transport via diffusion (extracellular to periplasm), no gene assigned.
- Acetate [extracellular space] <-> Acetate [periplasm]. Acetate transport via diffusion (extracellular to periplasm), encoded by WP_028329627.1.
- Adenine [extracellular space] <-> Adenine [periplasm]. Adenine transport via diffusion (extracellular to periplasm), no gene assigned.
- Agmatine [extracellular space] <-> Agmatine [periplasm]. Agmatine transport via diffusion (extracellular to periplasm), no gene assigned.
- D-Alanyl-D-alanine [extracellular space] <-> D-Alanyl-D-alanine [periplasm]. D-alanyl-D-alanine (DalaDala) transport via diffusion (extracellular to periplasm), no gene assigned.
- L-Alanine [extracellular space] <-> L-Alanine [periplasm]. L-alanine transport via diffusion (extracellular to periplasm), no gene assigned.
- N-Acetyl-D-glucosamine(anhydrous)N-Acetylmuramic acid [extracellular space] <-> N-Acetyl-D-glucosamine(anhydrous)N-Acetylmuramic acid [periplasm]. GlcNAc-anhMurNAc transport via diffusion (extracellular to periplasm), no gene assigned.
- L-Arabinose [extracellular space] <-> L-Arabinose [periplasm]. L-arabinose transport via diffusion (extracellular to periplasm), no gene assigned.
- Butyrate (n-C4:0) [extracellular space] <-> Butyrate (n-C4:0) [periplasm]. Butyrate transport via diffusion (extracellular to periplasm), encoded by WP_028329627.1.
- Calcium [extracellular space] <-> Calcium [periplasm]. Calcium (Ca+2) transport via diffusion (extracellular to periplasm) (EC 3.6.3.8), encoded by WP_028329627.1.
- Cadmium [extracellular space] <-> Cadmium [periplasm]. Cadmium (Cd+2) transport via diffusion (extracellular to periplasm), encoded by WP_028329627.1.
- Choline [extracellular space] <-> Choline [periplasm]. Choline transport via diffusion (extracellular to periplasm), no gene assigned.
- Chloride [extracellular space] <-> Chloride [periplasm]. Chloride (Cl-1) transport via diffusion (extracellular to periplasm), encoded by WP_028329627.1.
- CO2 [extracellular space] <-> CO2 [periplasm]. CO2 transport via diffusion (extracellular to periplasm), encoded by WP_028329627.1.
- Co2+ [extracellular space] <-> Co2+ [periplasm]. Cobalt (Co+2) transport via diffusion (extracellular to periplasm), encoded by WP_028329627.1.
- Cu2+ [extracellular space] <-> Cu2+ [periplasm]. Copper (Cu+2) transport via diffusion (extracellular to periplasm), encoded by WP_028329627.1.
- Hydrogen cyanide [extracellular space] <-> Hydrogen cyanide [periplasm]. Cyanide transport via diffusion (extracellular to periplasm), no gene assigned.
- D-Alanine [extracellular space] <-> D-Alanine [periplasm]. D-Alanine transport via diffusion (extracellular to periplasm), no gene assigned.
- D Arabinose [extracellular space] <-> D Arabinose [periplasm]. D-arabinose transport via diffusion (extracellular to periplasm), encoded by WP_028331103.1.
- Decanoate (n-C10:0) [extracellular space] <-> Decanoate (n-C10:0) [periplasm]. Decanoate transport via diffusion (extracellular to periplasm), no gene assigned.
- Ethanol [extracellular space] <-> Ethanol [periplasm]. Ethanol transport via diffusion (extracellular to periplasm), encoded by WP_028329627.1.
- Fe2+ [extracellular space] <-> Fe2+ [periplasm]. Iron (II) transport via diffusion (extracellular to periplasm), encoded by WP_028329627.1.
- Fe3+ [extracellular space] <-> Fe3+ [periplasm]. Iron (III) transport via diffusion (extracellular to periplasm), encoded by WP_028329627.1.
- D-Fructuronate [extracellular space] <-> D-Fructuronate [periplasm]. D-fructuronate transport via diffusion (extracellular), no gene assigned.
- D-Glucose 1-phosphate [extracellular space] <-> D-Glucose 1-phosphate [periplasm]. D-glucose 1-phosphate transport via diffusion, no gene assigned.
- Alpha-D-Galactose 1-phosphate [extracellular space] <-> Alpha-D-Galactose 1-phosphate [periplasm]. D-galactose 1-phosphate transport via diffusion (extracellular to periplasm), no gene assigned.
- D-Galacturonate [extracellular space] <-> D-Galacturonate [periplasm]. D-galacturonate transport via diffusion (extracellular to periplasm), encoded by WP_028329627.1.
- D-Glucose [extracellular space] <-> D-Glucose [periplasm]. Glucose transport via diffusion (extracellular to periplasm), no gene assigned.
- D-Glucuronate [extracellular space] <-> D-Glucuronate [periplasm]. D-glucuronat transport via diffusion (extracellular to periplasm), encoded by WP_028329627.1.
- Glycerol [extracellular space] <-> Glycerol [periplasm]. Glycerol transport via diffusion (extracellular to periplasm), encoded by WP_028329627.1.
- Glycine [extracellular space] <-> Glycine [periplasm]. Glycine transport via diffusion (extracellular to periplasm), no gene assigned.
- H2O [extracellular space] <-> H2O [periplasm]. H2O transport via diffusion (extracellular to periplasm), encoded by WP_028329627.1 or WP_028330975.1 (can also be spontaneous).
- Hydrogen sulfide [extracellular space] <-> Hydrogen sulfide [periplasm]. H2s transport via diffusion (extracellular to periplasm), no gene assigned.
- H2 [extracellular space] <-> H2 [periplasm]. Hydrogen transport via diffusion (extracellular to periplasm), encoded by WP_028329627.1.
- H+ [extracellular space] <-> H+ [periplasm]. Proton transport via diffusion (extracellular to periplasm), encoded by WP_028329627.1.
- Hexanoate (n-C6:0) [extracellular space] <-> Hexanoate (n-C6:0) [periplasm]. Hexanoate transport via diffusion (extracellular to periplasm), no gene assigned.
- Hypoxanthine [extracellular space] <-> Hypoxanthine [periplasm]. Hypoxanthine transport via diffusion (extracellular to periplasm), encoded by WP_028329627.1.
- L-Isoleucine [extracellular space] <-> L-Isoleucine [periplasm]. L-isoleucine transport via diffusion (extracellular to periplasm), encoded by WP_028329627.1.
- Potassium [extracellular space] <-> Potassium [periplasm]. Potassium transport via diffusion (extracellular to periplasm), encoded by WP_028329627.1.
- L-Leucine [extracellular space] <-> L-Leucine [periplasm]. L-leucine transport via diffusion (extracellular to periplasm), encoded by WP_028329627.1.
- Methanol [extracellular space] <-> Methanol [periplasm]. Methanol transport via diffusion (extracellular to periplasm), encoded by WP_028329627.1.
- Magnesium [extracellular space] <-> Magnesium [periplasm]. Magnesium (Mg+2) transport via diffusion (extracellular to periplasm), encoded by WP_028329627.1.
- Mn2+ [extracellular space] <-> Mn2+ [periplasm]. Manganese (Mn+2) transport via diffusion (extracellular to periplasm), encoded by WP_028329627.1.
- Nitrous oxide [extracellular space] <-> Nitrous oxide [periplasm]. Nitrious oxide transport via diffusion (extracellular to periplasm), no gene assigned.
- Sodium [extracellular space] <-> Sodium [periplasm]. Sodium transport via diffusion (extracellular to periplasm), encoded by WP_028329627.1.
- Ammonium [extracellular space] <-> Ammonium [periplasm]. Ammonia transport via diffusion (extracellular to periplasm), encoded by WP_028329627.1 (can also be spontaneous).
- Nickel [extracellular space] <-> Nickel [periplasm]. Nickel transport via diffusion (extracellular to periplasm), encoded by WP_028329627.1.
- Nitrite [extracellular space] <-> Nitrite [periplasm]. Nitrite transport via diffusion (extracellular to periplasm), encoded by WP_028329627.1.
- Nitrate [extracellular space] <-> Nitrate [periplasm]. Nitrate transport via diffusion (extracellular to periplasm), encoded by WP_028329627.1.
- Octanoate (n-C8:0) [extracellular space] <-> Octanoate (n-C8:0) [periplasm]. Octanoate transport via diffusion (extracellular to periplasm), no gene assigned.
- Phosphate [extracellular space] <-> Phosphate [periplasm]. Phosphate transport via diffusion (extracellular to periplasm), encoded by WP_028329627.1.
- Propionate (n-C3:0) [extracellular space] <-> Propionate (n-C3:0) [periplasm]. Propionate transport via diffusion, encoded by WP_028329627.1.
- Pyruvate [extracellular space] <-> Pyruvate [periplasm]. Pyruvate transport via diffusion (extracellular to periplasm), encoded by WP_028329627.1.
- D-Ribose [extracellular space] <-> D-Ribose [periplasm]. Ribose transport via diffusion (extracellular to periplasm), no gene assigned.
- L-Serine [extracellular space] <-> L-Serine [periplasm]. L-serine transport via diffusion (extracellular to periplasm), no gene assigned.
- Sulfite [extracellular space] <-> Sulfite [periplasm]. Sulfite transport via diffusion (extracellular to periplasm), encoded by WP_028329627.1.
- Thiocyanate [extracellular space] <-> Thiocyanate [periplasm]. Thiocyanate transport via diffusion (extracellular to periplasm), no gene assigned.
- L-Threonine [extracellular space] <-> L-Threonine [periplasm]. L-threonine transport via diffusion (extracellular to periplasm), no gene assigned.
- Thiosulfate [extracellular space] <-> Thiosulfate [periplasm]. Thiosulfate transport via diffusion (extracellular to periplasm), encoded by WP_028329627.1.
- L-Valine [extracellular space] <-> L-Valine [periplasm]. L-valine transport via diffusion (extracellular to periplasm), encoded by WP_028329627.1.
- L-Xylulose [extracellular space] <-> L-Xylulose [periplasm]. L-xylulose transport via diffusion (extracellular to periplasm), no gene assigned.
- Zinc [extracellular space] <-> Zinc [periplasm]. Zinc (Zn+2) transport via diffusion (extracellular to periplasm), encoded by WP_028329627.1.

Subsystem: Transport, Outer Membrane Porin